superpathway of plastoquinol biosynthesis

Organism: Daucus carota subsp. Sativus
Source: CarrotCyc enzyme list, placed on PMN pathways by enzyme name (computationally predicted pathway/genome database)

Identifier: PWY-5864
Synonyms: superpathway of plastoquinone biosynthesis
Pathway class: Plastoquinol Biosynthesis
Sub-pathways: 4-hydroxyphenylpyruvate biosynthesis; nonaprenyl diphosphate biosynthesis I; plastoquinol-9 biosynthesis I
Linked pathways: L-tyrosine -> L-tyrosine Biosynthesis; geranyl diphosphate -> geranyl diphosphate biosynthesis; (2E,6E)-farnesyl diphosphate -> trans, trans-farnesyl diphosphate biosynthesis; chorismate -> chorismate biosynthesis I
Evidence in the reference record: computational

Summary (from the reference record of this pathway):
Plastoquinone, like ubiquinone, is a benzoquinone electron carrier. Plastoquinone is a member of the photosynthetic electron transport chain and is also a cofactor involved in the desaturation of phytoene in the synthesis of carotenoid, a photosynthetic pigment. It is found in higher plants, cyanobacteria and red, brown and green algae. Plastoquinone was isolated originally in in 1946 from alfalfa, but wasn't identified at the time. It was rediscovered in 1959 and its structure described in the same year (see [PMID 7022156]). The committed step in plastoquinone biosynthesis is condensation of homogentisate (providing the aromatic head) and solanesyl pyrophosphate (providing the hydrophobic prenyl tail). An analogous reaction is found in the pathway for vitamin E biosynthesis. There is some indication that the pathway for plastoquinone biosynthesis in cyanobacteria may be different than that of plants. Inactivation of the cyanobacterial 4-hydroxyphenylpyruvate dioxygenase, which catalyzes the conversion of p-hydroxyphenylpyruvate to homogentisate, while abolishing tocopherol biosynthesis, had no effect on the synthesis of plastoquinone [PMID 12123828]. This finding suggests that plastoquinone may be synthesized in cyanobacteria by a different pathway. However, such an alternative pathway has not been described.

Reactions in order:
[4-hydroxyphenylpyruvate biosynthesis]
1. L-tyrosine + 2-oxoglutarate <=> 3-(4-hydroxyphenyl)pyruvate + L-glutamate (EC 2.6.1.1, 2.6.1.57, 2.6.1.5, 2.6.1.27; TYROSINE-AMINOTRANSFERASE-RXN)
   enzyme: tyrosine aminotransferase, encoded by DCAR_021258, DCAR_017122, DCAR_014610, DCAR_013030, DCAR_000587, DCAR_024445, DCAR_016232
   enzyme: aromatic-amino-acid transaminase, encoded by DCAR_011882
[nonaprenyl diphosphate biosynthesis I]
2. geranyl diphosphate + 7 3-methylbut-3-en-1-yl diphosphate => all-trans-nonaprenyl diphosphate + 7 diphosphate (EC 2.5.1.84; TRANS-OCTAPRENYLTRANSTRANSFERASE-RXN)
   enzyme: solanesyl diphosphate synthase, encoded by DCAR_019630, DCAR_003905, DCAR_017581
[plastoquinol-9 biosynthesis I]
3. 3-(4-hydroxyphenyl)pyruvate + dioxygen => CO2 + homogentisate (EC 1.13.11.27; 4-HYDROXYPHENYLPYRUVATE-DIOXYGENASE-RXN)
   enzyme: 4-hydroxyphenylpyruvate dioxygenase, encoded by DCAR_023045
4. all-trans-nonaprenyl diphosphate + homogentisate + H+ => 2-methyl-6-all-trans-nonaprenyl-1,4-benzoquinol + CO2 + diphosphate (EC 2.5.1.117; RXN-2761)
   enzyme: homogentisate solanyltransferase, encoded by DCAR_027450, DCAR_013678
5. S-adenosyl-L-methionine + 2-methyl-6-all-trans-nonaprenyl-1,4-benzoquinol => plastoquinol-9 + S-adenosyl-L-homocysteine + H+ (EC 2.1.1.295; RXN-2762)
   enzyme: 2-methyl-6-solanyl-1,4-benzoquinone methyltransferase, encoded by DCAR_002695, DCAR_025984

Genes (16): DCAR_021258, DCAR_017122, DCAR_014610, DCAR_013030, DCAR_011882, DCAR_000587, DCAR_024445, DCAR_016232, DCAR_019630, DCAR_003905, DCAR_017581, DCAR_023045, DCAR_027450, DCAR_013678, DCAR_002695, DCAR_025984
